Path2Models BMID000000141997: Atrazine degradation
Organism: Cryptococcus neoformans var. neoformans serotype D (strain B-3501A)
1 reaction and 1 gene.
The model assigns no subsystems; reactions are grouped by the KEGG pathway of their KEGG reaction, so a group may be only a fragment of its pathway. Arrows are two-way because the pipeline did not curate directions.

reaction | equation | compartment | EC | gene rule | PMID
MNXR5297_i: Urea amidohydrolase | 2 H(+) + urea + H2O ⇌ CO(2) + 2 NH4(+) | intracellular | 3.5.1.5 | CNBL1900 | -